Organism: Brumimicrobium oceani. Proteins placed by automatic annotation (unreviewed entries).

Other members. Genes: DIT68_08395 (A0A2U2XD57)

Pathway: L-ascorbate biosynthesis (cofactor biosynthesis) in Brumimicrobium oceani.
